A KEGG organism pathway
Organism: Enterococcus avium (Prokaryotes > Bacteria > Bacilli > Enterococcus)
Projected from a reference pathway through KEGG orthologs, so not all of it need apply to this organism.

## Interactions and regulation (reference wiring, genes placed by orthology)
* Key: -> activation, -| inhibition, => induced expression, =| repressed expression, --- binding, -+- dissociation, ..> indirect effect, -/- lost interaction, ... state change.
* dltD --- dltB
* dltC --- D-Alanine

## Genes
* EH197_08635: PDZ domain-containing protein [K04771; EC 3.4.21.107]
* EH197_15025: peptidylprolyl isomerase [K03767; EC 5.2.1.8]
* dltA (EH197_20295): D-alanine--poly(phosphoribitol) ligase subunit 1 [K03367; EC 6.1.1.13]
* dltB (EH197_20290): D-alanyl-lipoteichoic acid biosynthesis protein DltB [K03739]
* dltC (EH197_20285): D-alanine--poly(phosphoribitol) ligase subunit DltC [K14188; EC 6.1.1.13]
* dltD (EH197_20280): D-alanyl-lipoteichoic acid biosynthesis protein DltD [K03740]
* mprF (EH197_07625): bifunctional lysylphosphatidylglycerol flippase/synthetase MprF [K14205; EC 2.3.2.3]
* mprF (EH197_14105): bifunctional lysylphosphatidylglycerol flippase/synthetase MprF [K14205; EC 2.3.2.3]

Name of this pathway: Cationic antimicrobial peptide (CAMP) resistance - Enterococcus avium
KEGG pathway eav01503
Class: Human Diseases > Drug resistance: antimicrobial
